Pathway: RNA degradation - Pimelobacter simplex
KEGG pathway psim03018
Organism: Pimelobacter simplex (Prokaryotes > Bacteria > Actinomycetota > Pimelobacter)
The steps and any description are KEGG's general ones. This genome's genes are matched to them by orthology.
Class: Genetic Information Processing > Folding, sorting and degradation

Genes
  KR76_22935: polyphosphate kinase [K00937; EC 2.7.4.1]
  KR76_10805: polyribonucleotide nucleotidyltransferase [K00962; EC 2.7.7.8]
  KR76_08885: enolase 1/2/3 [K01689; EC 4.2.1.11]
  KR76_10420: transcription termination factor Rho [K03628]
  KR76_26185: ATP-dependent DNA helicase RecQ [K03654; EC 5.6.2.4]
  KR76_23760: molecular chaperone DnaK [K04043]
  KR76_26345: ATP-dependent RNA helicase DeaD [K05592; EC 5.6.2.7]
  KR76_19435: ribonuclease E [K08300; EC 3.1.26.12]
  KR76_15635: ribonuclease J [K12574; EC 3.1.-.-]
  KR76_19410: polyphosphate kinase [K22468; EC 2.7.4.34]
